L-threonine degradation via oxydo-reductase pathway in Fimbriiglobus ruber

Class: Amino-acid degradation. Proteins placed by automatic annotation (unreviewed entries).

Sub-pathway: glycine from L-threonine
Step 2 of 2: glycine C-acetyltransferase (EC 2.3.1.29). Genes: kbl (FRUB_03172, A0A225DR55)
  glycine + acetyl-CoA = (2S)-2-amino-3-oxobutanoate + CoA [RHEA:20736]
